UMP biosynthesis via salvage pathway in Paramormyrops kingsleyae

Class: Pyrimidine metabolism. Proteins placed by automatic annotation (unreviewed entries).

Sub-pathway: UMP from uridine
Step 1 of 1: uridine/cytidine kinase (EC 2.7.1.48). Genes: ENSPKIG00000025313.1 (A0A3B3QXQ8), ENSPKIG00000005012.1 (A0A3B3RNR6), ENSPKIG00000005286.1 (A0A3B3RS52)
  uridine + ATP = UMP + ADP + H(+) [RHEA:16825]
  cytidine + ATP = CMP + ADP + H(+) [RHEA:24674]
Step 1 of 1: uridine/cytidine kinase (EC 2.7.1.48). Genes: ENSPKIG00000011255.1 (A0A3B3SJ94)
  cytidine + ATP = CMP + ADP + H(+) [RHEA:24674]
  uridine + ATP = UMP + ADP + H(+) [RHEA:16825]

Sub-pathway: uracil from uridine (phosphorylase route)
Step 1 of 1: uridine phosphorylase (EC 2.4.2.3); pyrimidine-nucleoside phosphorylase (EC 2.4.2.2). Genes: ENSPKIG00000018600.1 (A0A3B3QZL0), ENSPKIG00000012309.1 (A0A3B3SP36)
  uridine + phosphate = alpha-D-ribose 1-phosphate + uracil [RHEA:24388]
